Limonene and pinene degradation in Staphylococcus carnosus (strain TM300)
Subsystem of Path2Models BMID000000142002, a genome-scale metabolic model of Staphylococcus carnosus (strain TM300). It holds 2 reactions and 4 genes.
The model assigns no subsystems; reactions are grouped by the KEGG pathway of their KEGG reaction, so a group may be only a fragment of its pathway. Arrows are two-way because the pipeline did not curate directions.

1. alpha-Pinene monooxygenase, EC 1.14.13.-
   H2O + alpha-pinene oxide + NAD(+) <=> H(+) + NADH(2-) + dioxygen + alpha-pinene  (intracellular)
   Genes: Sca_2280

2. Aldehyde:NAD+ oxidoreductase, EC 1.2.1.3
   H2O + perillyl aldehyde + NAD(+) <=> 2 H(+) + NADH(2-) + perillate  (intracellular)
   Genes: Sca_1490 or Sca_1625 or Sca_2103